Organism: Eucalyptus grandis
Source: MapMan bin assignment (PLAZA 5.0)

Transporter (2):
- LOC104453835 (ABC transporter G family member 21)
- LOC104442320 (ABC transporter G family member 14)

MapMan bin: Phytohormone action > cytokinin > transport
Identifier: 11.4.4
Parent bin: Phytohormone action > cytokinin
Child terms with annotated genes: Phytohormone action > cytokinin > transport > cytokinin transporter (ABCG14) (2)
